# RNA processing > organelle machinery > RNA modification > C-to-U RNA editing > PPR-type RNA editing factor activities > RNA editing factor (GRS1/EMP9)

Organism: Vanilla planifolia
Source: MapMan bin assignment (PLAZA 5.0)

Genes assigned to this bin (1):
- HPP92_010470

Identifier: 16.11.3.3.4.37
Parent bin: RNA processing > organelle machinery > RNA modification > C-to-U RNA editing > PPR-type RNA editing factor activities
